syringetin biosynthesis

Organism: Trifolium pratense
Source: RedcloverCyc enzyme list, placed on PMN pathways by enzyme name (computationally predicted pathway/genome database)

Reactions in order:
1. (+)-dihydrokaempferol + NADPH + dioxygen => (+)-taxifolin + NADP+ + H2O (EC 1.14.13.21; RXN-525)
   enzyme: flavonoid 3'-monooxygenase, encoded by TP57577_TGAC_V2_GENE40529, TP57577_TGAC_V2_GENE15898, TP57577_TGAC_V2_GENE2040, TP57577_TGAC_V2_GENE31145, TP57577_TGAC_V2_GENE12148, TP57577_TGAC_V2_GENE13828, TP57577_TGAC_V2_GENE12269, TP57577_TGAC_V2_GENE12272, TP57577_TGAC_V2_GENE12214, TP57577_TGAC_V2_GENE13827
2. (+)-taxifolin + dioxygen + NADPH + H+ => (+)-dihydromyricetin + NADP+ + H2O (EC 1.14.13; RXN-13718)
   no enzyme is linked to this step in the database
3. (+)-dihydromyricetin + 2-oxoglutarate + dioxygen => myricetin + succinate + CO2 + H2O (EC 1.14.20.6; RXN-8450)
   no enzyme is linked to this step in the database
4. S-adenosyl-L-methionine + myricetin => H+ + laricitrin + S-adenosyl-L-homocysteine (EC 2.1.1.267; RXN-8451)
   no enzyme is linked to this step in the database
5. S-adenosyl-L-methionine + laricitrin => syringetin + S-adenosyl-L-homocysteine + H+ (EC 2.1.1.267; RXN-8452)
   no enzyme is linked to this step in the database

Genes (10): TP57577_TGAC_V2_GENE40529, TP57577_TGAC_V2_GENE15898, TP57577_TGAC_V2_GENE2040, TP57577_TGAC_V2_GENE31145, TP57577_TGAC_V2_GENE12148, TP57577_TGAC_V2_GENE13828, TP57577_TGAC_V2_GENE12269, TP57577_TGAC_V2_GENE12272, TP57577_TGAC_V2_GENE12214, TP57577_TGAC_V2_GENE13827

Identifier: PWY-5391
Pathway class: Flavonol Biosynthesis
Linked pathways: (+)-dihydrokaempferol -> flavonol biosynthesis
Evidence in the reference record: computational

Summary (from the reference record of this pathway):
General background: The 3',5'-methylated flavonol syringetin and its precursor myricetin has been found throughout the plant kingdom (e.g. [PMID 1367884] [PMID 10856635] [PMID 14690384] [PMID 15806302] but as for many other flavonoids the glycosylated derivatives occur more frequently than their aglycons. The occurrence of laricitrin, the 3'-monomethylated derivative of myricetin and direct precursor for syringetin has been verified during metabolic profiling in plants [PMID 17002441]. That demonstrates the existence of that compound (and its glucosides) on its own, indicating that laricitrin is not merely a transient intermediate of the pathway as assumed earlier. The pharmaceutical importance for human health has been demonstrated for many flavonols (for example pinobanksin biosynthesis, kaempferol glycoside biosynthesis (Arabidopsis), rutin biosynthesis). Similar reports exist with regard to myricetin and its methylated derivatives. The therapeutic potential of these compounds are considerable, as antioxidants as well as their use as anti-inflammatory, antiartherosclerotic and antithrombotic agents that have been revealed in related animal research (reviewed by [PMID 9251891]). Moreover, myricetin was found to reduce the danger of skin cancer, indicating its usefulness as an anticarcinogen [PMID 3128399]. About the pathway: The enzymatic step(s) representing the entry towards the biosynthetic route of syringetin are catalyzed by enzymes that form the intermediate dihydromyricetin. That is the first flavonol bearing three hydroxyl groups on the flavonoid B-ring. Dihydromyricetin is the branch point flavonol that is central to both the formation of syringetin and the biosynthesis of corresponding anthocyanins such as delphinidin (see anthocyanin biosynthesis (delphinidin 3-O-glucoside)) and derivatives thereof (e.g. petunidin, hirsutin, ternatin). The enzymes catalyzing the formation of dihydromyrecetin are cytochrome P450 dependent monooxygenases that either introduce two hydroxyl groups to dihydrokaempferol (flavonoid 3',5'-hydroxylases)(e.g. [PMID 10476065]) or form that compound using the successive interconnection of flavonoid 3'-hydroxylase (e.g. [PMID 10504566]) and flavonoid 3',5'-hydroxylase (e.g. [PMID 10567704]) via dihydroquercetin. The 2-oxoglutarate dependent flavonol synthase catalyzing the formation of flavonols from dihydroflavonols (EC 1.14.11.23) have been found in several plants [PMID 16556978] [PMID 12620339] [PMID 12782296] however the specific conversion of dihyromyricetin to myricetin remains to be corroborated. The final step in the pathway, the 3'- and 5'-O-methylation forming laricitrin and syringetin, respectively is carried out by a unique O-methyltransferase (CrOMT2) that catalyzes two consecutive methylation steps on the same substrate. It was demonstrated that dihydromyricetin was also a suitable substrate for this enzyme. The methylation pattern corresponds to the glycosides and anthocyanins found in Catharanthus roseus which supports the involvement of CrOMT2 in their biosynthesis [PMID 12482447].
